One subsystem of Path2Models BMID000000142276, a genome-scale metabolic model of Dictyostelium purpureum: 15 reactions and 19 genes.
The model assigns no subsystems; reactions are grouped by the KEGG pathway of their KEGG reaction, so a group may be only a fragment of its pathway. Arrows are two-way because the pipeline did not curate directions.

1. acetyl-CoA:acetoacetyl-CoA C-acetyltransferase (thioester-hydrolysing, carboxymethyl-forming), EC 2.3.3.10, 4.1.3.5
   H(+) + CoA + (3S)-3-hydroxy-3-methylglutaryl-CoA(5-) <=> acetoacetyl-CoA(4-) + H2O + acetyl-CoA(4-)  (intracellular)
   Genes: DICPUDRAFT_159071 or DICPUDRAFT_50928

2. Acetyl-CoA:acetyl-CoA C-acetyltransferase, EC 2.3.1.16, 2.3.1.9
   CoA + acetoacetyl-CoA(4-) <=> 2 acetyl-CoA(4-)  (intracellular)
   Genes: DICPUDRAFT_41631

3. (R)-Mevalonate:NADP+ oxidoreductase (CoA acylating), EC 1.1.1.34
   2 H(+) + (3S)-3-hydroxy-3-methylglutaryl-CoA(5-) + 2 NADPH <=> CoA + (R)-mevalonate + 2 NADP(+)  (intracellular)
   Genes: DICPUDRAFT_149815 or DICPUDRAFT_38386

4. ATP:(R)-mevalonate 5-phosphotransferase, EC 2.7.1.36
   H(+) + (R)-5-phosphonatomevalonate(3-) + ADP <=> ATP + (R)-mevalonate  (intracellular)
   Genes: DICPUDRAFT_88405

5. (R)-Mevalonate:NAD+ oxidoreductase (CoA-acetylating), EC 1.1.1.88
   2 H(+) + 2 NADH(2-) + (3S)-3-hydroxy-3-methylglutaryl-CoA(5-) <=> CoA + (R)-mevalonate + 2 NAD(+)  (intracellular)
   Genes: DICPUDRAFT_149815 or DICPUDRAFT_38386

6. Isopentenyl-diphosphate delta3-delta2-isomerase, EC 5.3.3.2
   Dimethylallyl diphosphate <=> Isopentenyl diphosphate  (intracellular)
   Genes: DICPUDRAFT_87320

7. ATP:(R)-5-diphosphomevalonate carboxy-lyase (adding ATP; isopentenyl-diphosphate-forming), EC 4.1.1.33
   H(+) + CO(2) + ADP + Isopentenyl diphosphate + phosphate <=> ATP + (R)-Mevalonate-5-diphosphate  (intracellular)
   Genes: DICPUDRAFT_32847

8. ATP:(R)-5-phosphomevalonate phosphotransferase, EC 2.7.4.2
   (R)-Mevalonate-5-diphosphate + ADP <=> H(+) + ATP + (R)-5-phosphonatomevalonate(3-)  (intracellular)
   Genes: DICPUDRAFT_147835

9. GPPSYN-RXN, EC 2.5.1.1, 2.5.1.10, 2.5.1.29
   Dimethylallyl diphosphate + Isopentenyl diphosphate <=> Geranyl diphosphate + diphosphate(3-)  (intracellular)
   Genes: DICPUDRAFT_147615 or DICPUDRAFT_150024 or DICPUDRAFT_30876

10. Geranyl-diphosphate:isopentenyl-diphosphate geranyltrans-transferase, EC 2.5.1.1, 2.5.1.10, 2.5.1.29
   Geranyl diphosphate + Isopentenyl diphosphate <=> diphosphate(3-) + Farnesyl diphosphate  (intracellular)
   Genes: DICPUDRAFT_147615 or DICPUDRAFT_150024 or DICPUDRAFT_30876

11. trans,trans-Farnesyl-diphosphate:isopentenyl-diphosphate farnesyltranstransferase, EC 2.5.1.29
   Farnesyl diphosphate + Isopentenyl diphosphate <=> diphosphate(3-) + Geranylgeranyl diphosphate  (intracellular)
   Genes: DICPUDRAFT_30876

12. farnesyl-diphosphate:protein-cysteine farnesyltransferase, EC 2.5.1.58
   Farnesyl diphosphate + Protein-cysteine <=> diphosphate(3-) + S-Farnesyl protein  (intracellular)
   Genes: DICPUDRAFT_28303 or DICPUDRAFT_41593 or DICPUDRAFT_75786

13. CAAX protease, EC 3.4.22.-, 3.4.24.84
   H2O + S-Farnesyl protein <=> a peptide + Protein C-terminal S-farnesyl-L-cysteine  (intracellular)
   Genes: DICPUDRAFT_147553 or DICPUDRAFT_42327

14. S-Adenosyl-L-methionine:protein-C-terminal-S-farnesyl-L-cysteine O-methyltransferase, EC 2.1.1.100
   S-adenosyl-L-homocysteine + Protein C-terminal S-farnesyl-L-cysteine methyl ester <=> S-adenosyl-L-methionine + Protein C-terminal S-farnesyl-L-cysteine  (intracellular)
   Genes: DICPUDRAFT_58140

15. S-(2E,6E)-farnesyl-L-cysteine oxidase, EC 1.8.3.5, 1.8.3.6
   H2O + dioxygen + S-(2E,6E)-farnesyl-L-cysteine <=> (2E,6E)-farnesal + hydrogen peroxide + L-cysteine zwitterion  (intracellular)
   Genes: DICPUDRAFT_94966

Subsystem: Terpenoid backbone biosynthesis